Organism: Capsicum annuum
Source: MapMan bin assignment (PLAZA 5.0)

Genes assigned to this bin (1):
- CAN.G2.38

MapMan bin: RNA processing > RNA surveillance > mRNA deadenylation-dependent decay > exoribonuclease (SOV)
Identifier: 16.4.2.7
Parent bin: RNA processing > RNA surveillance > mRNA deadenylation-dependent decay
